Organism: Spiroplasma floricola 23-6. Proteins placed by automatic annotation (unreviewed entries).

Other members. Genes: efp (SFLOR_v1c03780, A0A2K8SDL0)

Pathway: polypeptide chain elongation (protein biosynthesis) in Spiroplasma floricola 23-6.
